UDP-alpha-D-glucuronate biosynthesis in Catellatospora citrea

Class: Nucleotide-sugar biosynthesis. Proteins placed by automatic annotation (unreviewed entries).

Sub-pathway: UDP-alpha-D-glucuronate from UDP-alpha-D-glucose
Step 1 of 1: UDP-glucose 6-dehydrogenase (EC 1.1.1.22). Genes: Cci01nite_35610 (A0A8J3KEX6), algD (Cci01nite_77920, A0A8J3KPY0)
  UDP-alpha-D-glucose + 2 NAD(+) + H2O = UDP-alpha-D-glucuronate + 2 NADH + 3 H(+) [RHEA:23596]
